Pathway: Glycolysis / Gluconeogenesis - Sutterella faecalis
KEGG pathway sutk00010
Organism: Sutterella faecalis (Prokaryotes > Bacteria > Betaproteobacteria > Sutterella)
Derived from the reference map by orthology, which does not show that the pathway is active here.
Class: Metabolism > Carbohydrate metabolism

Glycolysis is the process of converting glucose into pyruvate and generating small amounts of ATP (energy) and NADH (reducing power). It is a central pathway that produces important precursor metabolites: six-carbon compounds of glucose-6P and fructose-6P and three-carbon compounds of glycerone-P, glyceraldehyde-3P, glycerate-3P, phosphoenolpyruvate, and pyruvate. Acetyl-CoA, another important precursor metabolite, is produced by oxidative decarboxylation of pyruvate. When the enzyme genes of this pathway are examined in completely sequenced genomes, the reaction steps of three-carbon compounds from glycerone-P to pyruvate form a conserved core module, which is found in almost all organisms and which sometimes contains operon structures in bacterial genomes. Gluconeogenesis is a synthesis pathway of glucose from noncarbohydrate precursors. It is essentially a reversal of glycolysis with minor variations of alternative paths.

## Gluconeogenesis, oxaloacetate => fructose-6P (module M00003, partly present)
1. Oxaloacetate => Phosphoenolpyruvate. Reaction R00431 or R00726 or R00341. No gene is listed for this step.
2. Phosphoenolpyruvate <=> 2-Phospho-D-glycerate. 2-Phospho-D-glycerate <=> Phosphoenolpyruvate + H2O (R00658, EC 4.2.1.11). Catalysed by enolase 1/2/3: FG381_10445.
3. 2-Phospho-D-glycerate <=> 3-Phospho-D-glycerate (R01518, EC 5.4.2.12). Catalysed by 2,3-bisphosphoglycerate-independent phosphoglycerate mutase: FG381_12260.
4. 3-Phospho-D-glycerate <=> 3-Phospho-D-glyceroyl phosphate. ATP + 3-Phospho-D-glycerate <=> ADP + 3-Phospho-D-glyceroyl phosphate (R01512, EC 2.7.2.3). Catalysed by phosphoglycerate kinase: FG381_09370.
5. 3-Phospho-D-glyceroyl phosphate <=> D-Glyceraldehyde 3-phosphate. D-Glyceraldehyde 3-phosphate + Orthophosphate + NAD+ <=> 3-Phospho-D-glyceroyl phosphate + NADH + H+ (R01061, EC 1.2.1.12). Catalysed by glyceraldehyde 3-phosphate dehydrogenase (phosphorylating): gap (FG381_09360).
6. D-Glyceraldehyde 3-phosphate <=> Glycerone phosphate (R01015, EC 5.3.1.1). Catalysed by triosephosphate isomerase (TIM): FG381_04930.
7. Glycerone phosphate + D-Glyceraldehyde 3-phosphate <=> D-Fructose 1,6-bisphosphate. D-Fructose 1,6-bisphosphate <=> Glycerone phosphate + D-Glyceraldehyde 3-phosphate (R01068, EC 4.1.2.13). Catalysed by fructose-bisphosphate aldolase, class II: FG381_06510.
8. D-Fructose 1,6-bisphosphate => D-Fructose 6-phosphate. D-Fructose 1,6-bisphosphate + H2O <=> D-Fructose 6-phosphate + Orthophosphate (R00762, EC 3.1.3.11). Catalysed by fructose-1,6-bisphosphatase I: FG381_06625.

## Further reactions
  alpha-D-Glucose 6-phosphate <=> D-Fructose 6-phosphate (R13199, EC 5.3.1.9). Catalysed by glucose-6-phosphate isomerase: FG381_07140.
  Pyruvate <=> Acetyl-CoA. 2 Reduced ferredoxin + Acetyl-CoA + CO2 + 2 H+ <=> 2 Oxidized ferredoxin + Pyruvate + CoA (R01196, EC 1.2.7.1). Catalysed by pyruvate ferredoxin oxidoreductase alpha subunit: porA (FG381_08215); pyruvate ferredoxin oxidoreductase beta subunit: FG381_08220; pyruvate ferredoxin oxidoreductase gamma subunit: FG381_08210.
  alpha-D-Glucose 6-phosphate <=> beta-D-Glucose 6-phosphate (R02739, EC 5.3.1.9). Catalysed by glucose-6-phosphate isomerase: FG381_07140.
  alpha-D-Glucose 6-phosphate <=> beta-D-Fructose 6-phosphate (R02740, EC 5.3.1.9). Catalysed by glucose-6-phosphate isomerase: FG381_07140.
  Pyruvate <=> Phosphoenolpyruvate. ATP + Pyruvate + H2O <=> AMP + Phosphoenolpyruvate + Orthophosphate (R00199, EC 2.7.9.2). Catalysed by pyruvate, water dikinase: ppsA (FG381_11745).
  Acetyl-CoA => Acetate. ATP + Acetate + CoA <=> ADP + Acetyl-CoA + Orthophosphate (R00229, EC 6.2.1.13). Catalysed by acetate---CoA ligase (ADP-forming): FG381_02455.
  Acetaldehyde <=> Acetate. Acetaldehyde + NAD+ + H2O <=> Acetate + NADH + H+ (R00710, EC 1.2.1.3). Catalysed by aldehyde dehydrogenase (NAD+): FG381_02705, FG381_04580.
  D-Glucose 1-phosphate <=> alpha-D-Glucose 6-phosphate (R00959, EC 5.4.2.2). Catalysed by phosphomannomutase / phosphoglucomutase: FG381_07145.
